Butanoate metabolism in Calditerricola satsumensis

Class: Lipid metabolism. Proteins placed by automatic annotation (unreviewed entries).

Other members. Genes: GCM10007043_20360 (A0A8J3BFX4)
